Molybdopterin biosynthesis in Ruminococcus gnavus ATCC 29149

Genome GCF_009831375.1 (Clostridia); 6 of 12 orthologous groups present.

- ModA, ABC-type molybdate transport system, periplasmic component (COG0725): RGna_RS16120 (WP_004843101.1, 272 aa)
- ModB, ABC-type molybdate transport system, permease component (COG4149): RGna_RS16125 (WP_004843102.1, 224 aa)
- MoaA, GTP 3',8-cyclase MoaA (COG2896; EC 4.1.99.22): RGna_RS15480 (WP_039959705.1, 326 aa)
  GTP + AH2 + S-adenosyl-L-methionine = (8S)-3',8-cyclo-7,8-dihydroguanosine 5'-triphosphate + 5'-deoxyadenosine + L-methionine + A + H(+)
- MoaC, Molybdenum cofactor biosynthesis enzyme MoaC (COG0315; EC 4.6.1.17): RGna_RS15470 (WP_004842998.1, 167 aa)
  (8S)-3',8-cyclo-7,8-dihydroguanosine 5'-triphosphate = cyclic pyranopterin phosphate + diphosphate
- MoeA, Molybdopterin Mo-transferase (COG0303; EC 2.10.1.1): RGna_RS16790 (WP_004844646.1, 339 aa)
  adenylyl-molybdopterin + molybdate = Mo-molybdopterin + AMP + H(+)
- MoaB, Molybdopterin adenylyltransferase MoaB/MogA (COG0521; EC 2.7.7.75): RGna_RS02095 (WP_004843843.1, 154 aa), RGna_RS15475 (WP_004842999.1, 166 aa)
  molybdopterin + ATP + H(+) = adenylyl-molybdopterin + diphosphate
Not found in this genome: ModC (COG4148), MoaE (COG0314), MoaD (COG1977), MobA (COG0746), MobB (COG1763), ThiF (COG0476)
